Pathway: Nucleotide excision repair - Pseudomonas ogarae SWRI108
KEGG pathway pza03420
Organism: Pseudomonas ogarae SWRI108 (Prokaryotes > Bacteria > other Gammaproteobacteria > Pseudomonas)
Projected from a reference pathway through KEGG orthologs, so not all of it need apply to this organism.
Class: Genetic Information Processing > Replication and repair

Genes
* mfd (HU749_010575): transcription-repair coupling factor [K03723; EC 5.6.2.4]
* HU749_015300: excinuclease ABC subunit UvrA [K03701]
* uvrA (HU749_026745): excinuclease ABC subunit UvrA [K03701]
* uvrB (HU749_020320): excinuclease ABC subunit B [K03702]
* uvrC (HU749_011730): excinuclease ABC subunit UvrC [K03703]
* uvrD (HU749_000605): DNA helicase II [K03657; EC 5.6.2.4]
* polA (HU749_001055): DNA polymerase I [K02335; EC 2.7.7.7]
* ligA (HU749_010310): NAD-dependent DNA ligase LigA [K01972; EC 6.5.1.2]
* ligB (HU749_027885): NAD-dependent DNA ligase LigB [K01972; EC 6.5.1.2]
* HU749_015145: ATP-dependent DNA helicase [K10844; EC 5.6.2.3]
